Regulon: AALP_AAs74635U001100 targets
Species: Arabis alpina
Database: PlantRegMap
Method: promoter scan with the factor's binding motif, no further support

Genes with the motif in their promoter (420):
AALP_AA1G003600, AALP_AA1G020400, AALP_AA1G028700, AALP_AA1G030200, AALP_AA1G033600, AALP_AA1G033900, AALP_AA1G052400, AALP_AA1G056600, AALP_AA1G058600, AALP_AA1G074100, AALP_AA1G081200, AALP_AA1G108900, AALP_AA1G112600, AALP_AA1G114700, AALP_AA1G128100, AALP_AA1G129000, AALP_AA1G142700, AALP_AA1G155800, AALP_AA1G160300, AALP_AA1G161200, AALP_AA1G161900, AALP_AA1G168100, AALP_AA1G194300, AALP_AA1G195400, AALP_AA1G200200,
AALP_AA1G200900, AALP_AA1G208200, AALP_AA1G210800, AALP_AA1G213900, AALP_AA1G216100, AALP_AA1G230400, AALP_AA1G236500, AALP_AA1G241400, AALP_AA1G251300, AALP_AA1G252700, AALP_AA1G261100, AALP_AA1G277900, AALP_AA1G281000, AALP_AA1G281200, AALP_AA1G282200, AALP_AA1G301300, AALP_AA1G304400, AALP_AA1G313700, AALP_AA1G318400, AALP_AA1G319800, AALP_AA1G328900, AALP_AA1G348300, AALP_AA2G003000, AALP_AA2G005500, AALP_AA2G021500,
AALP_AA2G022400, AALP_AA2G036200, AALP_AA2G037400, AALP_AA2G038700, AALP_AA2G050900, AALP_AA2G061700, AALP_AA2G064600, AALP_AA2G082500, AALP_AA2G093800, AALP_AA2G131000, AALP_AA2G134000, AALP_AA2G163000, AALP_AA2G163800, AALP_AA2G163900, AALP_AA2G169200, AALP_AA2G172500, AALP_AA2G172700, AALP_AA2G174900, AALP_AA2G182500, AALP_AA2G192100, AALP_AA2G206700, AALP_AA2G218700, AALP_AA2G218800, AALP_AA2G220400, AALP_AA2G229500,
AALP_AA2G239600, AALP_AA2G240400, AALP_AA2G246500, AALP_AA3G000100, AALP_AA3G007800, AALP_AA3G012300, AALP_AA3G018900, AALP_AA3G022700, AALP_AA3G034800, AALP_AA3G038000, AALP_AA3G040600, AALP_AA3G041100, AALP_AA3G042500, AALP_AA3G051600, AALP_AA3G054700, AALP_AA3G059400, AALP_AA3G061600, AALP_AA3G061700, AALP_AA3G083100, AALP_AA3G155100, AALP_AA3G172600, AALP_AA3G183700, AALP_AA3G192500, AALP_AA3G210900, AALP_AA3G228000,
AALP_AA3G230500, AALP_AA3G231300, AALP_AA3G232800, AALP_AA3G244500, AALP_AA3G246800, AALP_AA3G259200, AALP_AA3G272600, AALP_AA3G290500, AALP_AA3G297100, AALP_AA3G300300, AALP_AA3G307100, AALP_AA3G308400, AALP_AA3G308700, AALP_AA3G310800, AALP_AA3G313900, AALP_AA3G317800, AALP_AA3G319400, AALP_AA3G320500, AALP_AA3G326400, AALP_AA3G329600, AALP_AA3G346400, AALP_AA3G353500, AALP_AA3G355800, AALP_AA3G361600, AALP_AA3G376800,
AALP_AA4G009600, AALP_AA4G010500, AALP_AA4G015600, AALP_AA4G019400, AALP_AA4G021500, AALP_AA4G027700, AALP_AA4G038700, AALP_AA4G042400, AALP_AA4G042500, AALP_AA4G046800, AALP_AA4G047700, AALP_AA4G058200, AALP_AA4G063900, AALP_AA4G067200, AALP_AA4G067900, AALP_AA4G075000, AALP_AA4G076100, AALP_AA4G076700, AALP_AA4G089300, AALP_AA4G094100, AALP_AA4G097400, AALP_AA4G104900, AALP_AA4G105000, AALP_AA4G105100, AALP_AA4G106800,
AALP_AA4G117700, AALP_AA4G119900, AALP_AA4G123100, AALP_AA4G127600, AALP_AA4G147500, AALP_AA4G151000, AALP_AA4G155500, AALP_AA4G159600, AALP_AA4G163800, AALP_AA4G170900, AALP_AA4G171000, AALP_AA4G179200, AALP_AA4G185600, AALP_AA4G197200, AALP_AA4G202600, AALP_AA4G206400, AALP_AA4G226300, AALP_AA4G228400, AALP_AA4G241800, AALP_AA4G244100, AALP_AA4G264000, AALP_AA5G013700, AALP_AA5G015200, AALP_AA5G035800, AALP_AA5G042900,
AALP_AA5G045400, AALP_AA5G051900, AALP_AA5G053300, AALP_AA5G078700, AALP_AA5G092500, AALP_AA5G099100, AALP_AA5G117300, AALP_AA5G117400, AALP_AA5G122500, AALP_AA5G129000, AALP_AA5G133000, AALP_AA5G136200, AALP_AA5G140900, AALP_AA5G149300, AALP_AA5G149400, AALP_AA5G150200, AALP_AA5G152900, AALP_AA5G153000, AALP_AA5G156500, AALP_AA5G157400, AALP_AA5G173000, AALP_AA5G176000, AALP_AA5G190900, AALP_AA5G217100, AALP_AA5G219800,
AALP_AA5G220800, AALP_AA5G222300, AALP_AA5G233900, AALP_AA5G242000, AALP_AA5G248000, AALP_AA5G264700, AALP_AA5G266700, AALP_AA5G269100, AALP_AA5G271700, AALP_AA5G276700, AALP_AA5G280400, AALP_AA5G290700, AALP_AA5G291500, AALP_AA5G291600, AALP_AA6G003000, AALP_AA6G005300, AALP_AA6G007700, AALP_AA6G009800, AALP_AA6G021200, AALP_AA6G028000, AALP_AA6G031100, AALP_AA6G046900, AALP_AA6G047000, AALP_AA6G047200, AALP_AA6G049700,
AALP_AA6G053400, AALP_AA6G058800, AALP_AA6G082500, AALP_AA6G082600, AALP_AA6G082800, AALP_AA6G089600, AALP_AA6G097200, AALP_AA6G128300, AALP_AA6G129400, AALP_AA6G131400, AALP_AA6G133600, AALP_AA6G138900, AALP_AA6G143100, AALP_AA6G143700, AALP_AA6G151700, AALP_AA6G176100, AALP_AA6G181700, AALP_AA6G188400, AALP_AA6G194300, AALP_AA6G194400, AALP_AA6G195300, AALP_AA6G195600, AALP_AA6G200200, AALP_AA6G201100, AALP_AA6G203900,
AALP_AA6G207100, AALP_AA6G209600, AALP_AA6G216300, AALP_AA6G220800, AALP_AA6G221400, AALP_AA6G240200, AALP_AA6G242200, AALP_AA6G249800, AALP_AA6G250300, AALP_AA6G250900, AALP_AA6G253700, AALP_AA6G257900, AALP_AA6G268500, AALP_AA6G269800, AALP_AA6G273300, AALP_AA6G285200, AALP_AA6G287200, AALP_AA6G302000, AALP_AA6G306000, AALP_AA6G316800, AALP_AA6G318900, AALP_AA6G321300, AALP_AA7G002000, AALP_AA7G019900, AALP_AA7G027800,
AALP_AA7G030200, AALP_AA7G044300, AALP_AA7G047700, AALP_AA7G047800, AALP_AA7G061600, AALP_AA7G077300, AALP_AA7G077400, AALP_AA7G078900, AALP_AA7G083100, AALP_AA7G091000, AALP_AA7G091700, AALP_AA7G101700, AALP_AA7G102800, AALP_AA7G107400, AALP_AA7G108000, AALP_AA7G116600, AALP_AA7G122000, AALP_AA7G129800, AALP_AA7G131000, AALP_AA7G133600, AALP_AA7G140700, AALP_AA7G146600, AALP_AA7G164900, AALP_AA7G171500, AALP_AA7G179200,
AALP_AA7G191900, AALP_AA7G207100, AALP_AA7G236600, AALP_AA7G236700, AALP_AA7G242000, AALP_AA7G255400, AALP_AA7G261800, AALP_AA7G263800, AALP_AA7G268900, AALP_AA7G269100, AALP_AA8G010000, AALP_AA8G015900, AALP_AA8G018900, AALP_AA8G046400, AALP_AA8G058900, AALP_AA8G066500, AALP_AA8G066600, AALP_AA8G069300, AALP_AA8G076900, AALP_AA8G080000, AALP_AA8G082100, AALP_AA8G091300, AALP_AA8G097400, AALP_AA8G108600, AALP_AA8G125700,
AALP_AA8G133200, AALP_AA8G170500, AALP_AA8G171700, AALP_AA8G184300, AALP_AA8G185000, AALP_AA8G186900, AALP_AA8G188900, AALP_AA8G191200, AALP_AA8G191300, AALP_AA8G199600, AALP_AA8G199700, AALP_AA8G205900, AALP_AA8G208300, AALP_AA8G211700, AALP_AA8G219600, AALP_AA8G243700, AALP_AA8G243800, AALP_AA8G249100, AALP_AA8G254800, AALP_AA8G258800, AALP_AA8G269000, AALP_AA8G291000, AALP_AA8G293200, AALP_AA8G322700, AALP_AA8G333300,
AALP_AA8G349200, AALP_AA8G357500, AALP_AA8G364500, AALP_AA8G365900, AALP_AA8G366000, AALP_AA8G367900, AALP_AA8G378100, AALP_AA8G385400, AALP_AA8G388000, AALP_AA8G388100, AALP_AA8G391200, AALP_AA8G391700, AALP_AA8G396400, AALP_AA8G399800, AALP_AA8G400100, AALP_AA8G403400, AALP_AA8G407600, AALP_AA8G421600, AALP_AA8G427200, AALP_AA8G431100, AALP_AA8G433300, AALP_AA8G438100, AALP_AA8G460300, AALP_AA8G474200, AALP_AA8G474900,
AALP_AA8G485600, AALP_AA8G501200, AALP_AA8G505700, AALP_AA8G506700, AALP_AA8G511200, AALP_AAs40503U000200, AALP_AAs41118U000100, AALP_AAs42316U000100, AALP_AAs43032U000600, AALP_AAs44667U000300, AALP_AAs44946U000200, AALP_AAs45233U000200, AALP_AAs46761U000100, AALP_AAs48252U001500, AALP_AAs49362U000500, AALP_AAs51720U000500, AALP_AAs54397U000200, AALP_AAs56912U000100, AALP_AAs57561U000200, AALP_AAs57989U000200, AALP_AAs58197U000100, AALP_AAs58848U000100, AALP_AAs59531U000200, AALP_AAs60313U000100, AALP_AAs62663U000100,
AALP_AAs62663U000200, AALP_AAs63728U000100, AALP_AAs63758U000200, AALP_AAs63807U000200, AALP_AAs64007U000200, AALP_AAs64569U000200, AALP_AAs67142U000200, AALP_AAs67340U000100, AALP_AAs67696U000300, AALP_AAs67696U000400, AALP_AAs67875U000200, AALP_AAs68437U000300, AALP_AAs68488U000700, AALP_AAs69373U000300, AALP_AAs71657U000100, AALP_AAs73230U000200, AALP_AAs73735U000500, AALP_AAs74140U000100, AALP_AAs74839U000100, PFP-ALPHA
